Glycosylphosphatidylinositol-anchor biosynthesis in Pseudomonas deceptionensis

Class: Glycolipid biosynthesis. Proteins placed by automatic annotation (unreviewed entries).

Other members. Genes: SAMN04489800_0430 (A0A0J6J6T4)
